Xylan Metabolism in Streptomyces melanosporofaciens DSM 40318
Subsystem of EMBL GEMs Streptomyces melanosporofaciens DSM 40318, a genome-scale metabolic model of Streptomyces melanosporofaciens DSM 40318. It holds 6 reactions and 4 genes.
The model file names no subsystems; reactions are grouped by the subsystem or pathway that their identifiers have in BiGG, VMH, KEGG or MetaCyc, so a group may be only a fragment of its pathway.

1. Alpha-glucuronidase, de-branching xylan
   H2O + Xylan (4 backbone units, 1 glcur side chain) <=> D-Glucuronate + Xylotetraose  (cytosol)
   Genes: WP_093470084.1

2. Exo-xylosidase
   3 H2O + Xylotetraose <=> 4 D-Xylose  (cytosol)
   Genes: WP_093459713.1 or WP_093461498.1

3. Exo-xylosidase
   2 H2O + Xylotriose <=> 3 D-Xylose  (cytosol)
   Genes: WP_093459713.1 or WP_093461498.1

4. Exo-xylosidase
   H2O + Xylobiose <=> 2 D-Xylose  (cytosol)
   Genes: WP_093459713.1 or WP_093461498.1

5. Xylanase (endo-acting) (extracellular)
   H2O + Xylan (12 backbone units, 3 glcur side chain) => Xylan (4 backbone units, 1 glcur side chain) + Xylan (8 backbone units, 2 glcur side chain)  (extracellular space)
   Genes: WP_093466405.1

6. Xylanase (endo-acting) (extracellular)
   H2O + Xylan (8 backbone units, 2 glcur side chain) => 2 Xylan (4 backbone units, 1 glcur side chain)  (extracellular space)
   Genes: WP_093466405.1

Genes: WP_093470084.1, WP_093466405.1, WP_093459713.1, WP_093461498.1